Bacterial secretion system - Pseudovibrio sp. FO-BEG1
KEGG pathway psf03070
Organism: Pseudovibrio sp. FO-BEG1 (Prokaryotes > Bacteria > Alphaproteobacteria > Pseudovibrio)
Derived from the reference map by orthology, which does not show that the pathway is active here.
Class: Environmental Information Processing > Membrane transport

## Genes
* PSE_3486: type I secretion outer membrane protein, TolC family [K12340]
* PSE_3714: hypothetical protein [K03221]
* PSE_3686: hypothetical protein [K04056]
* yopN (PSE_3710): membrane-bound Yop targeting protein YopN [K04058]
* yscJ (PSE_3690): Yop proteins translocation J [K03222]
* yscR (PSE_3683): Yop proteins translocation protein R [K03226]
* yscS (PSE_3682): Yop proteins translocation protein S [K03227]
* yscT (PSE_3681): Yop proteins translocation protein T [K03228]
* yscU (PSE_3680): Yop proteins translocation protein U [K03229]
* yscV (PSE_3677): Low calcium response locus protein D (LcrD) [K03230]
* yscN (PSE_3687): ATP synthase yscN (Yop proteins secretion ATPase) [K03224; EC 7.4.2.8]
* yscQ (PSE_3684): Yop proteins translocation protein Q [K03225]
* yscL (PSE_3688): Yop proteins translocation protein L [K03223]
* yscC (PSE_3697): Yop proteins translocation protein C [K02453]
* PSE_3231: SecD export membrane protein [K03072]
* PSE_3230: bifunctional preprotein translocase subunit SecD/SecF [K03074]
* PSE_3894: SecE subunit of protein translocation complex [K03073]
* PSE_3382: Preprotein translocase SecG subunit [K03075]
* PSE_3859: SecY protein [K03076]
* PSE_3232: YajC [K03210]
* PSE_1100: inner membrane protein translocase component YidC [K03217]
* PSE_0024: preprotein translocase, SecA subunit [K03070; EC 7.4.2.8]
* PSE_0536: signal recognition particle-docking protein FtsY [K03110]
* PSE_0578: Bacterial protein export chaperone SecB [K03071]
* ffh (PSE_0288): Signal recognition particle protein [K03106; EC 3.6.5.4]
* PSE_3240: Twin-arginine translocation protein TatA/E [K03116]
* PSE_3239: Twin-arginine translocation subgoup [K03117]
* PSE_3238: Sec-independent protein translocase, TatC subunit [K03118]
* vgr (PSE_1196): type VI secretion system Vgr family protein [K11904]
* PSE_2851: Rhs element Vgr protein [K11904]
* vgr (PSE_p0122): type VI secretion system Vgr family protein [K11904]
* hcp1 (PSE_1192): type VI secretion system effector, Hcp1 family [K11903]
* sciM (PSE_2860): SciM protein [K11903]
* hcp1 (PSE_p0124): Type VI secretion system effector, Hcp1 [K11903]
* PSE_1862: hypothetical protein [K11906]
* PSE_2847: hypothetical protein [K11906]
* icmF (PSE_1855): Type VI secretion protein IcmF [K11891]
* icmF (PSE_2844): Type VI secretion protein IcmF [K11891]
* dotU (PSE_1864): Type IV / VI secretion system DotU [K11892]
* dotU (PSE_2845): Type IV / VI secretion system, DotU/OmpA/MotB [K11892]
* clpV1 (PSE_1865): ATPase, type VI secretion system ClpV1 [K11907]
* clpV (PSE_2855): type VI secretion ATPase, ClpV1 family [K11907]
